A KEGG organism pathway
Organism: Lacibacter sediminis (Prokaryotes > Bacteria > Bacteroidota > Lacibacter)
Genes are placed on KEGG's reference pathway by orthology. The organism may not use every step.

Reaction sequence 1 (genes listed for only part of it):
1. Acetyl-CoA + Oxaloacetate <=> Citrate. Citrate + CoA <=> Acetyl-CoA + H2O + Oxaloacetate (R00351, EC 2.3.3.1). Catalysed by citrate synthase: H4075_16275.
2. Citrate <=> cis-Aconitate. Citrate <=> cis-Aconitate + H2O (R01325, EC 4.2.1.3). Catalysed by aconitate hydratase: H4075_04220.
3. cis-Aconitate <=> Isocitrate. Isocitrate <=> cis-Aconitate + H2O (R01900, EC 4.2.1.3). Catalysed by aconitate hydratase: H4075_04220.
4. Isocitrate => Glyoxylate. Reaction R00479. No gene is listed for this step.
5. Acetyl-CoA + Glyoxylate => (S)-Malate. Reaction R00472 or R00473 then R10612. No gene is listed for this step.
6. (S)-Malate <=> Oxaloacetate. (S)-Malate + NAD+ <=> Oxaloacetate + NADH + H+ (R00342, EC 1.1.1.37). Catalysed by malate dehydrogenase: mdh (H4075_14515).

Reaction sequence 2 (genes listed for only part of it):
1. Propanoyl-CoA => (S)-Methylmalonyl-CoA. Reaction R01859. No gene is listed for this step.
2. (S)-Methylmalonyl-CoA => (R)-Methylmalonyl-CoA. (R)-Methylmalonyl-CoA <=> (S)-Methylmalonyl-CoA (R02765, EC 5.1.99.1). Catalysed by methylmalonyl-CoA/ethylmalonyl-CoA epimerase: mce (H4075_02830).
3. (R)-Methylmalonyl-CoA <=> Succinyl-CoA (R00833, EC 5.4.99.2). Catalysed by methylmalonyl-CoA mutase, N-terminal domain: H4075_12175; methylmalonyl-CoA mutase, C-terminal domain: H4075_02750.

Further reactions:
  Acetyl-CoA => Acetoacetyl-CoA. 2 Acetyl-CoA <=> CoA + Acetoacetyl-CoA (R00238, EC 2.3.1.9). Catalysed by acetyl-CoA C-acetyltransferase: H4075_09330.
  (2S)-Ethylmalonyl-CoA <=> (2R)-Ethylmalonyl-CoA (R09979, EC 5.1.99.1). Catalysed by methylmalonyl-CoA/ethylmalonyl-CoA epimerase: mce.
  Glycine => L-Serine. 5,10-Methylenetetrahydrofolate + Glycine + H2O <=> Tetrahydrofolate + L-Serine (R00945, EC 2.1.2.1). Catalysed by glycine hydroxymethyltransferase: H4075_05425.
  Glycine => Ammonia. Glycine + Tetrahydrofolate + NAD+ <=> 5,10-Methylenetetrahydrofolate + Ammonia + CO2 + NADH + H+ (R01221, EC 1.4.1.27). Catalysed by glycine cleavage system P protein (glycine dehydrogenase): gcvP (H4075_07780); dihydrolipoyl dehydrogenase: lpdA (H4075_09645); glycine cleavage system T protein (aminomethyltransferase): gcvT (H4075_00015); glycine cleavage system H protein: H4075_00780, gcvH (H4075_18905).
  L-Glutamate => L-Glutamine. ATP + L-Glutamate + Ammonia <=> ADP + Orthophosphate + L-Glutamine (R00253, EC 6.3.1.2). Catalysed by glutamine synthetase: H4075_00335, H4075_14460, H4075_14465.
  Hydroxypyruvate <=> 2-Hydroxy-3-oxopropanoate (R01394, EC 5.3.1.22). Catalysed by hydroxypyruvate isomerase: H4075_01325, H4075_20640.
  D-Glycerate => 2-Phospho-D-glycerate. D-Glycerate + ATP <=> 2-Phospho-D-glycerate + ADP (R08572, EC 2.7.1.165). Catalysed by glycerate 2-kinase: H4075_06100.
  Acetate => Acetyl-CoA. ATP + Acetate + CoA <=> AMP + Diphosphate + Acetyl-CoA (R00235, EC 6.2.1.1). Catalysed by acetyl-CoA synthetase: acs (H4075_17775).
  4-Hydroxy-2-oxoglutarate <=> Pyruvate + Glyoxylate (R00470, EC 4.1.3.42). Catalysed by 2-dehydro-3-deoxyphosphogluconate aldolase / (4S)-4-hydroxy-2-oxoglutarate aldolase: H4075_19725.

Compounds on the reference map, across all species:
Oxygen; CO2; Ammonia; Pyruvate; Acetyl-CoA; L-Glutamate; 2-Oxoglutarate; Hydrogen peroxide; Acetate; Oxaloacetate; Glycine; Succinate; Glyoxylate; Formate; L-Glutamine; L-Serine; Succinyl-CoA; Propanoyl-CoA; Glycerone phosphate; Butanoyl-CoA; (S)-Malate; Citrate; Glycolate; Hydroxypyruvate; 3-Phospho-D-glycerate; Oxalate; D-Glycerate; Glycolaldehyde; Isocitrate; Oxalyl-CoA; Acetoacetyl-CoA; cis-Aconitate; meso-Tartaric acid; 2-Phospho-D-glycerate; (S)-Methylmalonyl-CoA; Formyl-CoA; Crotonoyl-CoA; Pentanoyl-CoA; (R,R)-Tartaric acid; Dihydroxyfumarate; 2-Phosphoglycolate; 4-Hydroxy-2-oxoglutarate; 2-Hydroxy-3-oxopropanoate; D-Ribulose 1,5-bisphosphate; (R)-Methylmalonyl-CoA; Ethylene glycol; Mesaconate; 3-Ethylmalate; 3-Oxalomalate; 3-Propylmalate; Formyl phosphate; 2-Hydroxy-3-oxoadipate; 2-Hydroxy-3-oxosuccinate; trans-2,3-Epoxysuccinate; (R)-3-Hydroxybutanoyl-CoA; L-threo-3-Methylaspartate; L-Malyl-CoA; L-erythro-3-Methylmalyl-CoA; 2-Methylfumaryl-CoA; N-Formylderivatives; (2S)-Ethylmalonyl-CoA; (2S)-Methylsuccinyl-CoA; (2R)-Ethylmalonyl-CoA; D-Ribulose 1-phosphate

Name of this pathway: Glyoxylate and dicarboxylate metabolism - Lacibacter sediminis
KEGG pathway lacs00630
Class: Metabolism > Carbohydrate metabolism

Modules complete in this genome:
  Glycine cleavage system (M00621)

Related pathways:
  Glycolysis / Gluconeogenesis; Citrate cycle (TCA cycle); Pentose phosphate pathway; Ascorbate and aldarate metabolism; Fatty acid degradation; Purine metabolism; Alanine, aspartate and glutamate metabolism; Glycine, serine and threonine metabolism; Pyruvate metabolism; Carbon fixation by Calvin cycle; Vitamin B6 metabolism; Nitrogen metabolism
